# Dioxin degradation - Alicycliphilus denitrificans BC
KEGG pathway adn00621
Organism: Alicycliphilus denitrificans BC (Prokaryotes > Bacteria > Betaproteobacteria > Alicycliphilus)
Genes are placed on KEGG's reference pathway by orthology. The organism may not use every step.
Class: Metabolism > Xenobiotics biodegradation and metabolism

Dioxins and dioxin-like compounds, including PCDDs, PCDFs and PCBs, are persistent organic pollutants (POPs) that are resistant to environmental degradation. However, POPs can be degraded by certain microorganisms with acquisition of a novel set of enzymes, such as biphenyl degradation by Paraburkholderia xenovorans LB400 involving four novel enzymes encoded in operon-like structures. DDT, another POP, and carbazol are also known to be degraded in similar pathways.

Reactions:
- 2-Hydroxy-2,4-pentadienoate => 4-Hydroxy-2-oxopentanoate. 2-Hydroxy-2,4-pentadienoate + H2O <=> 4-Hydroxy-2-oxopentanoate (R02601, EC 4.2.1.80). Catalysed by 2-keto-4-pentenoate hydratase: Alide_1612, Alide_3465; 2-oxopent-4-enoate/cis-2-oxohex-4-enoate hydratase: Alide_0337.
- 4-Hydroxy-2-oxopentanoate => Pyruvate + Acetaldehyde. Acetaldehyde + Pyruvate <=> 4-Hydroxy-2-oxopentanoate (R00750, EC 4.1.3.39). Catalysed by 4-hydroxy-2-oxovalerate/4-hydroxy-2-oxohexanoate aldolase: Alide_0339.
- Acetaldehyde => Acetyl-CoA. Acetaldehyde + CoA + NAD+ <=> Acetyl-CoA + NADH + H+ (R00228, EC 1.2.1.10). Catalysed by acetaldehyde/propanal dehydrogenase: Alide_0338.
- 2-Hydroxymuconate <=> gamma-Oxalocrotonate (R03966, EC 5.3.2.6). Catalysed by 4-oxalocrotonate tautomerase: Alide_0342, Alide_4095.
- gamma-Oxalocrotonate => 2-Hydroxy-2,4-pentadienoate. gamma-Oxalocrotonate <=> 2-Hydroxy-2,4-pentadienoate + CO2 (R02602, EC 4.1.1.77). Catalysed by 2-oxo-3-hexenedioate decarboxylase: Alide_0340.
